Pathway: Terpenoid backbone biosynthesis - Pseudomonas promysalinigenes
KEGG pathway pprg00900
Organism: Pseudomonas promysalinigenes (Prokaryotes > Bacteria > other Gammaproteobacteria > Pseudomonas)
Projected from a reference pathway through KEGG orthologs, so not all of it need apply to this organism.
Class: Metabolism > Metabolism of terpenoids and polyketides

Terpenoids, also known as isoprenoids, are a large class of natural products consisting of isoprene (C5) units. There are two biosynthetic pathways, the mevalonate pathway and the non-mevalonate pathway or the MEP/DOXP pathway, for the terpenoid building blocks: isopentenyl diphosphate (IPP) and dimethylallyl diphosphate (DMAPP). The action of prenyltransferases then generates higher-order building blocks: geranyl diphosphate (GPP), farsenyl diphosphate (FPP), and geranylgeranyl diphosphate (GGPP), which are the precursors of monoterpenoids (C10), sesquiterpenoids (C15), and diterpenoids (C20), respectively. Condensation of these building blocks gives rise to the precursors of sterols (C30) and carotenoids (C40). The MEP/DOXP pathway is absent in higher animals and fungi, but in green plants the MEP/DOXP and mevalonate pathways co-exist in separate cellular compartments. The MEP/DOXP pathway, operating in the plastids, is responsible for the formation of essential oil monoterpenes and linalyl acetate, some sesquiterpenes, diterpenes, and carotenoids and phytol. The mevalonate pathway, operating in the cytosol, gives rise to triterpenes, sterols, and most sesquiterpenes.

[C5 isoprenoid biosynthesis, non-mevalonate pathway (module M00096, partly present)]
1. D-Glyceraldehyde 3-phosphate + Pyruvate <=> 1-Deoxy-D-xylulose 5-phosphate. Pyruvate + D-Glyceraldehyde 3-phosphate <=> 1-Deoxy-D-xylulose 5-phosphate + CO2 (R05636, EC 2.2.1.7). Catalysed by 1-deoxy-D-xylulose-5-phosphate synthase: dxs (HU725_002640).
2. 1-Deoxy-D-xylulose 5-phosphate => 2-C-Methyl-D-erythritol 4-phosphate. 2-C-Methyl-D-erythritol 4-phosphate + NADP+ <=> 1-Deoxy-D-xylulose 5-phosphate + NADPH + H+ (R05688, EC 1.1.1.267). Catalysed by 1-deoxy-D-xylulose-5-phosphate reductoisomerase: ispC (HU725_017570).
3. 2-C-Methyl-D-erythritol 4-phosphate => 4-(Cytidine 5'-diphospho)-2-C-methyl-D-erythritol. 2-C-Methyl-D-erythritol 4-phosphate + CTP <=> 4-(Cytidine 5'-diphospho)-2-C-methyl-D-erythritol + Diphosphate (R05633, EC 2.7.7.60). Catalysed by 2-C-methyl-D-erythritol 4-phosphate cytidylyltransferase: ispD (HU725_017495).
4. 4-(Cytidine 5'-diphospho)-2-C-methyl-D-erythritol => 2-Phospho-4-(cytidine 5'-diphospho)-2-C-methyl-D-erythritol. 4-(Cytidine 5'-diphospho)-2-C-methyl-D-erythritol + ATP <=> 2-Phospho-4-(cytidine 5'-diphospho)-2-C-methyl-D-erythritol + ADP (R05634, EC 2.7.1.148). Catalysed by 4-diphosphocytidyl-2-C-methyl-D-erythritol kinase: ispE (HU725_019330).
5. 2-Phospho-4-(cytidine 5'-diphospho)-2-C-methyl-D-erythritol => 2-C-Methyl-D-erythritol 2,4-cyclodiphosphate. 2-Phospho-4-(cytidine 5'-diphospho)-2-C-methyl-D-erythritol <=> 2-C-Methyl-D-erythritol 2,4-cyclodiphosphate + CMP (R05637, EC 4.6.1.12). Catalysed by 2-C-methyl-D-erythritol 2,4-cyclodiphosphate synthase: ispF (HU725_017475).
6. 2-C-Methyl-D-erythritol 2,4-cyclodiphosphate => 1-Hydroxy-2-methyl-2-butenyl 4-diphosphate. 2-C-Methyl-D-erythritol 2,4-cyclodiphosphate + 2 Reduced ferredoxin <=> 1-Hydroxy-2-methyl-2-butenyl 4-diphosphate + H2O + 2 Oxidized ferredoxin (R08689, EC 1.17.7.1). Catalysed by (E)-4-hydroxy-3-methylbut-2-enyl-diphosphate synthase: ispG (HU725_018705). Alternatively: 1-Hydroxy-2-methyl-2-butenyl 4-diphosphate + H2O + Oxidized flavodoxin <=> 2-C-Methyl-D-erythritol 2,4-cyclodiphosphate + Reduced flavodoxin (R10859, EC 1.17.7.3). Catalysed by (E)-4-hydroxy-3-methylbut-2-enyl-diphosphate synthase: ispG.
7. 1-Hydroxy-2-methyl-2-butenyl 4-diphosphate => Isopentenyl diphosphate. 1-Hydroxy-2-methyl-2-butenyl 4-diphosphate + 2 Reduced ferredoxin + 2 H+ <=> Isopentenyl diphosphate + 2 Oxidized ferredoxin + H2O (R05884, EC 1.17.7.4). Catalysed by 4-hydroxy-3-methylbut-2-en-1-yl diphosphate reductase: ispH (HU725_019805).
8. Isopentenyl diphosphate <=> Dimethylallyl diphosphate. Reaction R01123. No gene is listed for this step.

[C10-C20 isoprenoid biosynthesis, bacteria (module M00364, partly present)]
1. Dimethylallyl diphosphate + Isopentenyl diphosphate => Geranyl diphosphate. Dimethylallyl diphosphate + Isopentenyl diphosphate <=> Diphosphate + Geranyl diphosphate (R01658, EC 2.5.1.1). Catalysed by geranylgeranyl diphosphate synthase, type II: ispA (HU725_002645).
2. Geranyl diphosphate + Isopentenyl diphosphate => trans,trans-Farnesyl diphosphate. Geranyl diphosphate + Isopentenyl diphosphate <=> Diphosphate + trans,trans-Farnesyl diphosphate (R02003, EC 2.5.1.10). Catalysed by geranylgeranyl diphosphate synthase, type II: ispA.
3. trans,trans-Farnesyl diphosphate + Isopentenyl diphosphate => Geranylgeranyl diphosphate. trans,trans-Farnesyl diphosphate + Isopentenyl diphosphate <=> Diphosphate + Geranylgeranyl diphosphate (R02061, EC 2.5.1.29). Catalysed by geranylgeranyl diphosphate synthase, type II: ispA.

[Further reactions]
* Acetyl-CoA <=> Acetoacetyl-CoA. 2 Acetyl-CoA <=> CoA + Acetoacetyl-CoA (R00238, EC 2.3.1.9). Catalysed by acetyl-CoA C-acetyltransferase: HU725_009525, HU725_014835, HU725_019955, HU725_003765.
* trans-Anhydromevalonate 5-phosphate => Isopentenyl phosphate. trans-Anhydromevalonate 5-phosphate <=> Isopentenyl phosphate + CO2 (R12895, EC 4.1.1.126). Catalysed by flavin prenyltransferase: ubiX (HU725_002730).
* 1-Hydroxy-2-methyl-2-butenyl 4-diphosphate => Dimethylallyl diphosphate. Dimethylallyl diphosphate + 2 Oxidized ferredoxin + H2O <=> 1-Hydroxy-2-methyl-2-butenyl 4-diphosphate + 2 Reduced ferredoxin + 2 H+ (R08210, EC 1.17.7.4). Catalysed by 4-hydroxy-3-methylbut-2-en-1-yl diphosphate reductase: ispH.
* trans,trans-Farnesyl diphosphate => di-trans,poly-cis-Undecaprenyl diphosphate. trans,trans-Farnesyl diphosphate + 8 Isopentenyl diphosphate <=> di-trans,poly-cis-Undecaprenyl diphosphate + 8 Diphosphate (R06447, EC 2.5.1.31). Catalysed by undecaprenyl diphosphate synthase: uppS (HU725_017580).
* trans,trans-Farnesyl diphosphate => all-trans-Octaprenyl diphosphate. trans,trans-Farnesyl diphosphate + 5 Isopentenyl diphosphate <=> all-trans-Octaprenyl diphosphate + 5 Diphosphate (R09248, EC 2.5.1.90). Catalysed by octaprenyl-diphosphate synthase: HU725_019495.

[Compounds on the reference map, across all species]
Pyruvate; Acetyl-CoA; D-Glyceraldehyde 3-phosphate; Isopentenyl diphosphate; Dimethylallyl diphosphate; Acetoacetyl-CoA; Geranyl diphosphate; Geranylgeranyl diphosphate; (S)-3-Hydroxy-3-methylglutaryl-CoA; (R)-Mevalonate; trans,trans-Farnesyl diphosphate; (R)-5-Phosphomevalonate; (2E,6E)-Farnesol; (R)-5-Diphosphomevalonate; all-trans-Hexaprenyl diphosphate; cis-1,4-Polyisoprene; 2-trans,6-trans-Farnesal; all-trans-Nonaprenyl diphosphate; all-trans-Octaprenyl diphosphate; all-trans-Heptaprenyl diphosphate; Protein C-terminal S-farnesyl-L-cysteine; di-trans,poly-cis-Undecaprenyl diphosphate; Protein C-terminal S-farnesyl-L-cysteine methyl ester; Phytyl diphosphate; ditrans,polycis-Polyprenyl diphosphate; Polyprenol; 2-C-Methyl-D-erythritol 4-phosphate; 4-(Cytidine 5'-diphospho)-2-C-methyl-D-erythritol; 2-Phospho-4-(cytidine 5'-diphospho)-2-C-methyl-D-erythritol; 1-Deoxy-D-xylulose 5-phosphate; 2-C-Methyl-D-erythritol 2,4-cyclodiphosphate; 1-Hydroxy-2-methyl-2-butenyl 4-diphosphate; Isoprene; 2-cis,6-trans-Farnesyl diphosphate; all-trans-Decaprenyl diphosphate; trans,octacis-Decaprenyl diphosphate; Farnesylcysteine; 2-cis,6-cis-Farnesyl diphosphate; tritrans,heptacis-Undecaprenyl diphosphate; trans,polycis-Polyprenyl diphosphate; S-Farnesyl protein; trans,trans-Farnesyl phosphate; Isopentenyl phosphate; (R)-Mevalonate 3-phosphate; (R)-Mevalonate 3,5-bisphosphate; trans-Anhydromevalonate 5-phosphate

[Related pathways]
* Glycolysis / Gluconeogenesis; Ubiquinone and other terpenoid-quinone biosynthesis; Cysteine and methionine metabolism; Carotenoid biosynthesis
